Glycolysis/gluconeogenesis in Streptococcus uberis 0140J
Subsystem of AGORA2 Streptococcus uberis 0140J, a genome-scale metabolic model of Streptococcus uberis 0140J, version 2.01. It holds 31 reactions and 42 genes.

1. 6-phospho-beta-glucosidase, EC 3.2.1.86
   Water + Salicin 6-phosphate => 2-(Hydroxymethyl)phenol + D-Glucose 6-phosphate  (cytosol)
   Genes: g.405.peg.1287 or g.405.peg.427 or g.405.peg.910 or g.405.peg.1088 or g.405.peg.1822 or g.405.peg.1567 or g.405.peg.1535 or g.405.peg.1209 or g.405.peg.1310

2. alpha-D-Glucose 6-phosphate ketol-isomerase, EC 5.3.1.9
   D-Glucose 6-phosphate <=> beta-D-glucose 6-phosphate  (cytosol)
   Genes: g.405.peg.60

3. beta-D-Glucose 6-phosphate ketol-isomerase, EC 5.3.1.9
   beta-D-glucose 6-phosphate <=> D-Fructose 6-phosphate  (cytosol)
   Genes: g.405.peg.60

4. Phosphofructokinase, EC 2.7.1.11
   ATP + D-Fructose 6-phosphate => ADP + D-Fructose 1,6-bisphosphate + proton  (cytosol)
   Genes: 218495.5.969_22.peg

5. Fructose-Bisphosphate Aldolase, EC 4.1.2.13
   D-Fructose 1,6-bisphosphate <=> Dihydroxyacetone phosphate + Glyceraldehyde 3-phosphate  (cytosol)
   Genes: 218495.5.313_5.peg

6. Triose-Phosphate Isomerase, EC 5.3.1.1
   Dihydroxyacetone phosphate <=> Glyceraldehyde 3-phosphate  (cytosol)
   Genes: 218495.5.576_45.peg

7. glyceraldehyde-3-phosphate dehydrogenase (NADP+) irreversible
   Glyceraldehyde 3-phosphate + Water + Nicotinamide adenine dinucleotide phosphate => 3-Phospho-D-glycerate + 2 proton + Nicotinamide adenine dinucleotide phosphate - reduced  (cytosol)
   Genes: g.405.peg.966

8. Phosphoglycerate Kinase, EC 2.7.2.3
   3-Phospho-D-glycerate + ATP <=> 3-Phospho-D-glyceroyl phosphate + ADP  (cytosol)
   Genes: 218495.5.1589_30.peg

9. Glyceraldehyde-3-Phosphate Dehydrogenase, EC 1.2.1.12, 1.2.1.59
   Glyceraldehyde 3-phosphate + Nicotinamide adenine dinucleotide + hydrogenphosphate <=> 3-Phospho-D-glyceroyl phosphate + proton + Nicotinamide adenine dinucleotide - reduced  (cytosol)
   Genes: 218495.5.1590_11.peg

10. D-Glyceraldehyde-3-phosphate:NADP+ oxidoreductase(phosphorylating), EC 1.2.1.13, 1.2.1.59
   Glyceraldehyde 3-phosphate + Nicotinamide adenine dinucleotide phosphate + hydrogenphosphate <=> 3-Phospho-D-glyceroyl phosphate + proton + Nicotinamide adenine dinucleotide phosphate - reduced  (cytosol)
   Genes: 218495.5.1026_12.peg or 218495.5.1190_12.peg

11. Phosphoglycerate Mutase, EC 5.4.2.1, 5.4.2.11, 5.4.2.12
   D-Glycerate 2-phosphate <=> 3-Phospho-D-glycerate  (cytosol)
   Genes: 218495.5.1233_33.peg

12. Fructose-Bisphosphatase, EC 3.1.3.11
   D-Fructose 1,6-bisphosphate + Water => D-Fructose 6-phosphate + hydrogenphosphate  (cytosol)
   Genes: 218495.5.589_9.peg

13. Glucose-6-Phosphate Isomerase, EC 5.3.1.9
   D-Glucose 6-phosphate <=> D-Fructose 6-phosphate  (cytosol)
   Genes: 218495.5.1664_27.peg

14. phosphoglucomutase, EC 5.4.2.2
   beta D-Glucose 1-phosphate <=> beta-D-glucose 6-phosphate  (cytosol)
   Genes: g.405.peg.1511 or g.405.peg.1511

15. Phosphoglucomutase, EC 5.4.2.2, 5.4.2.5, 5.4.2.8
   D-Glucose 1-phosphate <=> D-Glucose 6-phosphate  (cytosol)
   Genes: g.405.peg.1639 or g.405.peg.1511

16. Salicin 6 phosphate glucohydrolase, EC 3.2.1.86
   Water + Salicin 6-phosphate => 2-(Hydroxymethyl)phenol + beta-D-glucose 6-phosphate  (cytosol)
   Genes: (g.405.peg.1535 or g.405.peg.1567 or g.405.peg.1310 or g.405.peg.1209 or g.405.peg.1822 or g.405.peg.910 or g.405.peg.1088 or g.405.peg.1287 or g.405.peg.427) or (g.405.peg.427 or g.405.peg.1287 or g.405.peg.1310 or g.405.peg.1209 or g.405.peg.1567 or g.405.peg.1535 or g.405.peg.1822 or g.405.peg.910 or g.405.peg.1088)

17. Arbutin 6-phosphate glucohydrolase, EC 3.2.1.86
   Arbutin 6-phosphate + Water => D-Glucose 6-phosphate + Hydroquinone  (cytosol)
   Genes: g.405.peg.427 or g.405.peg.1287 or g.405.peg.910 or g.405.peg.1088 or g.405.peg.1822 or g.405.peg.1209 or g.405.peg.1310 or g.405.peg.1535 or g.405.peg.1567

18. Arbutin 6-phosphate glucohydrolase, EC 3.2.1.86
   Arbutin 6-phosphate + Water => beta-D-glucose 6-phosphate + Hydroquinone  (cytosol)
   Genes: (g.405.peg.1822 or g.405.peg.910 or g.405.peg.1088 or g.405.peg.1535 or g.405.peg.1567 or g.405.peg.1310 or g.405.peg.1209 or g.405.peg.1287 or g.405.peg.427) or (g.405.peg.1209 or g.405.peg.1310 or g.405.peg.1567 or g.405.peg.1535 or g.405.peg.910 or g.405.peg.1088 or g.405.peg.1822 or g.405.peg.1287 or g.405.peg.427)

19. alcohol dehydrogenase (ethanol), EC 1.1.1.1, 1.1.1.71
   Ethanol + Nicotinamide adenine dinucleotide <=> Acetaldehyde + proton + Nicotinamide adenine dinucleotide - reduced  (cytosol)
   Genes: (g.405.peg.1042 or g.405.peg.1507 or g.405.peg.362) or (g.405.peg.1042 or g.405.peg.1507 or g.405.peg.362)

20. 6-phospho-beta-glucosidase, EC 3.2.1.86
   6-Phospho-beta-D-glucosyl-(1,4)-D-glucose + Water => D-Glucose 6-phosphate + D-glucose  (cytosol)
   Genes: (g.405.peg.1287 or g.405.peg.427 or g.405.peg.1209 or g.405.peg.1310 or g.405.peg.1535 or g.405.peg.1567 or g.405.peg.1088 or g.405.peg.910 or g.405.peg.1822) or (g.405.peg.1310 or g.405.peg.1209 or g.405.peg.1535 or g.405.peg.1567 or g.405.peg.1822 or g.405.peg.910 or g.405.peg.1088 or g.405.peg.1287 or g.405.peg.427)

21. Hexokinase (D-Glucose:ATP), EC 2.7.1.1, 2.7.1.2
   ATP + D-glucose => ADP + D-Glucose 6-phosphate + proton  (cytosol)
   Genes: 218495.3.peg.1191

22. Enolase, EC 4.2.1.11
   D-Glycerate 2-phosphate <=> Water + Phosphoenolpyruvate  (cytosol)
   Genes: 218495.5.623_3.peg

23. Pyruvate Kinase, EC 2.7.1.40
   ADP + proton + Phosphoenolpyruvate => ATP + Pyruvate  (cytosol)
   Genes: 218495.5.968_36.peg

24. L-Lactate Dehydrogenase, EC 1.1.1.27
   L-lactate + Nicotinamide adenine dinucleotide <=> proton + Nicotinamide adenine dinucleotide - reduced + Pyruvate  (cytosol)
   Genes: g.405.peg.1489 or g.405.peg.1489

25. Pyruvate,phosphate dikinase., EC 2.7.9.1
   ATP + hydrogenphosphate + Pyruvate => AMP + proton + Phosphoenolpyruvate + Diphosphate  (cytosol)
   Genes: g.405.peg.505

26. fructose-1-phosphate kinase, EC 2.7.1.56
   ATP + D-Fructose 1-phosphate => ADP + D-Fructose 1,6-bisphosphate + proton  (cytosol)
   Genes: 218495.3.peg.671

27. glucose-1-phosphate adenylyltransferase, EC 2.7.7.27
   ATP + D-Glucose 1-phosphate + proton => ADP alpha-D-glucoside(2-) + Diphosphate  (cytosol)
   Genes: g.405.peg.1045 and g.405.peg.1126

28. ATPD-glucose 6-phosphotransferase, EC 2.7.1.1
   ATP + beta D-glucose => ADP + beta-D-glucose 6-phosphate + proton  (cytosol)
   Genes: g.405.peg.961

29. pyruvate dehydrogenase (dihydrolipoamide) reversible, EC 2.3.1.12
   S-Acetyldihydrolipoamide + Coenzyme A <=> Acetyl-CoA + dihydrolipoamide  (cytosol)
   Genes: g.405.peg.704

30. pyruvate dehydrogenase (dihydrolipoamide dehydrogenase), EC 1.8.1.4
   dihydrolipoamide + Nicotinamide adenine dinucleotide => proton + lipoamide + Nicotinamide adenine dinucleotide - reduced  (cytosol)
   Genes: g.405.peg.576

31. Phosphofructokinase, EC 2.7.1.11
   ATP + D-Tagatose 6-phosphate => ADP + proton + D-Tagatose 1,6-biphosphate  (cytosol)
   Genes: (g.405.peg.1805 and (g.405.peg.1390 or g.405.peg.417 or g.405.peg.1805)) or g.405.peg.1189 or g.405.peg.63